Pantothenate biosynthesis II

Organism: Lactuca sativa
Source: Plant Reactome R-LSA-1119544; GO: pantothenate biosynthetic process (GO:0015940)

Inferred computationally, by protein orthology, from the curated rice pathway; names of forms and residue numbers follow that pathway's proteins.

Part of: Cofactor biosyntheses

Steps, following the curated links (steps without a link are placed after those that make their inputs):

Reaction 1: Branched-chain amino acid aminotransferase
Inputs: 2OG + L-Val
Outputs: KIV + L-Glu
Compartment: cytosol
Enzyme or catalyst: Homologues of cytokinin-O-glucosyltransferase 2 (LOC_OS04G25800.1), branched-chain-amino-acid:2-oxoglutarate transaminase activity (EC 2.6.1.42)
Where:
  2OG = 2-oxoglutarate(2-)
  L-Val = L-valine zwitterion
  KIV = 3-methyl-2-oxobutanoate
  L-Glu = L-glutamate(1-)
  Homologues of cytokinin-O-glucosyltransferase 2 (LOC_OS04G25800.1) = any of gene-LSAT_5X45560, gene-LSAT_6X10901
Follows, from another pathway: dihydroxy-acid dehydratase (in Valine biosynthesis)
Next: step 2

Reaction 2: 3-methyl-2-oxobutanoate hydroxymethyltransferase
Inputs: 5,10-methylene-THF + KIV + H2O
Outputs: 2-dehydropantoate + THF
Compartment: cytosol
Enzyme or catalyst: gene-LSAT_4X35260, 3-methyl-2-oxobutanoate hydroxymethyltransferase activity (EC 2.1.2.11)
Where:
  5,10-methylene-THF = (6R)-5,10-methylenetetrahydrofolic acid
  2-dehydropantoate = 2-dehydropantoic acid
  THF = (6S)-5,6,7,8-tetrahydrofolate(2-)

Reaction 3: Pantoate--beta-alanine ligase
Inputs: L-pantoate + b-Ala + ATP
Outputs: PanK + PPi + AMP
Compartment: cytosol
Enzyme or catalyst: gene-LSAT_8X90101, pantoate-beta-alanine ligase activity (EC 6.3.2.1)
Where:
  L-pantoate = (R)-pantoate
  b-Ala = beta-alanine zwitterion
  PanK = (R)-pantothenate
Leads on, in another pathway, to: Pantothenate kinase (in Pantothenate and coenzyme A biosynthesis III)

Genes (4): gene-LSAT_4X35260, gene-LSAT_5X45560, gene-LSAT_6X10901, gene-LSAT_8X90101